Valine, leucine and isoleucine degradation in Gordonia sihwensis NBRC 108236
Subsystem of EMBL GEMs Gordonia sihwensis NBRC 108236, a genome-scale metabolic model of Gordonia sihwensis NBRC 108236. It holds 4 reactions and 4 genes.
The model file names no subsystems; reactions are grouped by the subsystem or pathway that their identifiers have in BiGG, VMH, KEGG or MetaCyc, so a group may be only a fragment of its pathway.

- H2O + 2-Methylprop-2-enoyl-CoA → (S)-3-Hydroxyisobutyryl-CoA in the cytosol. 3-hydroxyacyl-CoA dehydratase (3-hydroxyisobutyryl-CoA) (mitochondria) (EC 4.2.1.17), no gene assigned.
- H2O + Trans-2-Methylbut-2-enoyl-CoA ⇌ (S)-3-Hydroxy-2-methylbutyryl-CoA in the cytosol. 2 Methylprop 2 enoyl CoA  2 Methylbut 2 enoyl CoA (EC 4.2.1.17), encoded by WP_006894620.1 or WP_006895882.1.
- NAD+ + (S)-3-Hydroxy-2-methylbutyryl-CoA ⇌ H+ + NADH + 2-Methyl-3-acetoacetyl-CoA in the cytosol. 3 hydroxyacyl CoA dehydrogenase  2 Methylacetoacetyl CoA (EC 1.1.1.35), no gene assigned.
- CoA + 2-Methyl-3-acetoacetyl-CoA → Acetyl-CoA + Propanoyl-CoA in the cytosol. 2-Methylacetyl-CoA thiolase (EC 2.3.1.9), encoded by WP_006896561.1 or WP_006898059.1.

Genes: WP_006894620.1, WP_006895882.1, WP_006896561.1, WP_006898059.1